# Lipopolysaccharide biosynthesis - Azospirillum humicireducens
KEGG pathway ahu00540
Organism: Azospirillum humicireducens (Prokaryotes > Bacteria > Alphaproteobacteria > Azospirillum)
Projected from a reference pathway through KEGG orthologs, so not all of it need apply to this organism.
Class: Metabolism > Glycan biosynthesis and metabolism

Lipopolysaccharide (LPS) is the major component of the outer membrane of Gram-negative bacteria consisting of three domains: a hydrophobic anchor called lipid A, a non-repeating core oligosaccharide (OS) and a repetitive glycan polymer called O-antigen or O-polysaccharide (O-PS). The enzymes for the biosynthesis of lipid A are well conserved among Gram-negative bacterial species. The core OS connecting lipid A with O-antigen is divided into inner and outer parts. Five core types, K-12 and R1-R4, are identified in Escherichia coli, with the common inner part composed of Kdo (ketodeoxyoctulosonic acid) and Hep (heptose) residues and the outer part made of various sugar residues. O-antigen is the most variable part used for serotyping of pathogenic Escherichia coli, where about 170 types are known. All three domains are involved in toxicity, pathogenicity, antimicrobial resistance and other activities.

[KDO2-lipid A biosynthesis, Raetz pathway, LpxL-LpxM type (module M00060, partly present)]
Step 1: UDP-N-acetyl-alpha-D-glucosamine => UDP-3-O-(3-hydroxytetradecanoyl)-N-acetylglucosamine. (3R)-3-Hydroxytetradecanoyl-[acyl-carrier protein] + UDP-N-acetyl-alpha-D-glucosamine <=> Acyl-carrier protein + UDP-3-O-(3-hydroxytetradecanoyl)-N-acetylglucosamine (R04567, EC 2.3.1.129). Catalysed by UDP-N-acetylglucosamine acyltransferase: A6A40_04580.
Step 2: UDP-3-O-(3-hydroxytetradecanoyl)-N-acetylglucosamine => UDP-3-O-(3-hydroxytetradecanoyl)-D-glucosamine. UDP-3-O-(3-hydroxytetradecanoyl)-N-acetylglucosamine + H2O <=> UDP-3-O-(3-hydroxytetradecanoyl)-D-glucosamine + Acetate (R04587, EC 3.5.1.108). Catalysed by UDP-3-O-[3-hydroxymyristoyl] N-acetylglucosamine deacetylase: A6A40_08310.
Step 3: UDP-3-O-(3-hydroxytetradecanoyl)-D-glucosamine => UDP-2,3-bis(3-hydroxytetradecanoyl)glucosamine. UDP-3-O-(3-hydroxytetradecanoyl)-D-glucosamine + (3R)-3-Hydroxytetradecanoyl-[acyl-carrier protein] <=> UDP-2,3-bis(3-hydroxytetradecanoyl)glucosamine + Acyl-carrier protein (R04550, EC 2.3.1.191). Catalysed by UDP-3-O-[3-hydroxymyristoyl] glucosamine N-acyltransferase: lpxD (A6A40_09995).
Step 4: UDP-2,3-bis(3-hydroxytetradecanoyl)glucosamine => Lipid X. UDP-2,3-bis(3-hydroxytetradecanoyl)glucosamine + H2O <=> UMP + Lipid X (R04549, EC 3.6.1.54). Catalysed by UDP-2,3-diacylglucosamine hydrolase: A6A40_04585.
Step 5: UDP-2,3-bis(3-hydroxytetradecanoyl)glucosamine + Lipid X => Lipid A disaccharide. UDP-2,3-bis(3-hydroxytetradecanoyl)glucosamine + Lipid X <=> UDP + Lipid A disaccharide (R04606, EC 2.4.1.182). Catalysed by lipid-A-disaccharide synthase: A6A40_04590.
Step 6: Lipid A disaccharide => 2,3,2'3'-Tetrakis(3-hydroxytetradecanoyl)-D-glucosaminyl-1,6-beta-D-glucosamine 1,4'-bisphosphate. ATP + Lipid A disaccharide <=> ADP + 2,3,2'3'-Tetrakis(3-hydroxytetradecanoyl)-D-glucosaminyl-1,6-beta-D-glucosamine 1,4'-bisphosphate (R04657, EC 2.7.1.130). Catalysed by tetraacyldisaccharide 4'-kinase: A6A40_02160.
Step 7: 2,3,2'3'-Tetrakis(3-hydroxytetradecanoyl)-D-glucosaminyl-1,6-beta-D-glucosamine 1,4'-bisphosphate => 3-Deoxy-D-manno-octulosonyl-lipid IV(A). 2,3,2'3'-Tetrakis(3-hydroxytetradecanoyl)-D-glucosaminyl-1,6-beta-D-glucosamine 1,4'-bisphosphate + CMP-3-deoxy-D-manno-octulosonate <=> 3-Deoxy-D-manno-octulosonyl-lipid IV(A) + CMP (R04658, EC 2.4.99.12). Catalysed by 3-deoxy-D-manno-octulosonic-acid transferase: A6A40_02155.
Step 8: 3-Deoxy-D-manno-octulosonyl-lipid IV(A) => KDO2-lipid IVA. 3-Deoxy-D-manno-octulosonyl-lipid IV(A) + CMP-3-deoxy-D-manno-octulosonate <=> KDO2-lipid IVA + CMP (R05074, EC 2.4.99.13). Catalysed by 3-deoxy-D-manno-octulosonic-acid transferase: A6A40_02155.
Step 9: KDO2-lipid IVA => Lauroyl-KDO2-lipid IV(A). Dodecanoyl-[acyl-carrier protein] + KDO2-lipid IVA <=> Lauroyl-KDO2-lipid IV(A) + Acyl-carrier protein (R05146, EC 2.3.1.241). Catalysed by Kdo2-lipid IVA lauroyltransferase/acyltransferase: A6A40_02165.
Step 10: Lauroyl-KDO2-lipid IV(A) => KDO2-lipid A. Reaction R05075. No gene is listed for this step.

[Further reactions]
* 4'-Dephosphorylated 1-PEtN-KDO-lipid A => H. pylori KDO-lipid A. 4'-Dephosphorylated 1-PEtN-KDO-lipid A + H2O <=> H. pylori KDO-lipid A + (R)-3-(Tetradecanoyloxy)hexadecanoic acid (R12204, EC 3.1.1.-). Catalysed by lipid A 3-O-deacylase: A6A40_09105.
* Lipid IVB => Deacyl-lipid IVB. Lipid IVB + H2O <=> Deacyl-lipid IVB + (R)-3-Hydroxymyristic acid (R12198, EC 3.1.1.-). Catalysed by lipid A 3-O-deacylase: A6A40_13520.
* 2,3,2'3'-Tetrakis(3-hydroxytetradecanoyl)-D-glucosaminyl-1,6-beta-D-glucosamine 1,4'-bisphosphate => Deacyl-lipid IVA. 2,3,2'3'-Tetrakis(3-hydroxytetradecanoyl)-D-glucosaminyl-1,6-beta-D-glucosamine 1,4'-bisphosphate + H2O <=> Deacyl-lipid IVA + (R)-3-Hydroxymyristic acid (R12199, EC 3.1.1.-). Catalysed by lipid A 3-O-deacylase: A6A40_13520.
* KDO2-lipid A => 3'-O-Deacylated KDO2-lipid A. KDO2-lipid A + H2O <=> 3'-O-Deacylated KDO2-lipid A + (R)-3-(Tetradecanoyloxy)tetradecanoic acid (R12196, EC 3.1.1.-). Catalysed by lipid A 3-O-deacylase: A6A40_09105.
* Octadecanoyl-[acyl-carrier protein] + H. pylori KDO2-lipid IVA <=> Stearoyl-KDO2-lipid IVA + Acyl-carrier protein (R12193, EC 2.3.1.-). Catalysed by Kdo2-lipid IVA lauroyltransferase/acyltransferase: A6A40_02165.
* 3-Deoxy-D-manno-octulosonyl-lipid IV(A) + CMP-3-deoxy-D-manno-octulosonate <=> Di[3-deoxy-D-manno-octulosonyl]-lipid IV(A) + CMP (R06285, EC 2.4.99.13). Catalysed by 3-deoxy-D-manno-octulosonic-acid transferase: A6A40_02155.

[Compounds on the reference map, across all species]
UDP-N-acetyl-alpha-D-glucosamine; Acyl-carrier protein; 3-Deoxy-D-manno-octulosonate; Octadecanoyl-[acyl-carrier protein]; CMP-3-deoxy-D-manno-octulosonate; UDP-2,3-bis(3-hydroxytetradecanoyl)glucosamine; UDP-3-O-(3-hydroxytetradecanoyl)-N-acetylglucosamine; Lipid X; 2,3,2'3'-Tetrakis(3-hydroxytetradecanoyl)-D-glucosaminyl-1,6-beta-D-glucosamine 1,4'-bisphosphate; Lipid A disaccharide; Dodecanoyl-[acyl-carrier protein]; Tetradecanoyl-[acp]; UDP-3-O-(3-hydroxytetradecanoyl)-D-glucosamine; 3-Deoxy-D-manno-octulosonyl-lipid IV(A); KDO2-lipid IVA; KDO2-lipid A; Lauroyl-KDO2-lipid IV(A); ADP-L-glycero-beta-D-manno-heptose; Undecaprenyl phosphate alpha-L-Ara4N; 4-O-Phospho-alpha-Kdo-(2->6)-lipid IVA; Lipid IIA; alpha-Kdo-(2->4)-alpha-Kdo-(2->6)-[4-P-L-Ara4N]-lipid A; (9Z)-Hexadec-9-enoyl-KDO2-lipid IV(A); KDO2-lipid A 1-diphosphate; PEtN-KDO2-lipid A; KDO2-lipid A 1-(2-aminoethyl diphosphate); KDO2-lipid A 1,4'-bis(2-aminoethyl diphosphate); Lipid IVB; Deacyl-lipid IVB; Deacyl-lipid IVA; H. pylori KDO2-lipid A; Palmitoleoyl-myristoyl-KDO2-lipid A; 3'-O-Deacylated KDO2-lipid A; C16-KDO2-lipid A; 1-Dephospho-KDO2-lipid A; 1-PEtN-KDO2-lipid A; 1-PEtN-KDO-lipid A; 4'-Dephosphorylated 1-PEtN-KDO-lipid A; H. pylori KDO-lipid A; Stearoyl-KDO2-lipid IVA; Lipid IIB; (S)-2-Hydroxymyristate-modified lipid A; H. pylori KDO2-lipid IVA

[Related pathways]
* Amino sugar and nucleotide sugar metabolism; Biosynthesis of various nucleotide sugars
